One subsystem of EMBL GEMs Zhouia amylolytica CGMCC 1 6114, a genome-scale metabolic model of Zhouia amylolytica CGMCC 1 6114: 20 reactions and 23 genes.
The model file names no subsystems; reactions are grouped by the subsystem or pathway that their identifiers have in BiGG, VMH, KEGG or MetaCyc, so a group may be only a fragment of its pathway.

- Ethanol + Nicotinamide adenine dinucleotide phosphate ⇌ Acetaldehyde + H+ + Nicotinamide adenine dinucleotide phosphate - reduced in the cytosol. Alcohol dehydrogenase (ethanol, NADP) (EC 1.1.1.1, 1.1.1.184, 1.1.1.2), encoded by WP_074978930.1.
- D-Glycerate 2-phosphate ⇌ H2O + Phosphoenolpyruvate in the cytosol. Enolase (EC 4.2.1.11), encoded by WP_038260858.1.
- ADP + H+ + Phosphoenolpyruvate → ATP + Pyruvate in the cytosol. Pyruvate kinase (EC 2.7.1.40), encoded by WP_038267552.1 or WP_038267561.1.
- ATP + H2O + Pyruvate → AMP + 2 H+ + Phosphoenolpyruvate + Phosphate in the cytosol. Phosphoenolpyruvate synthase (EC 2.7.9.2), encoded by WP_074979700.1.
- Nicotinamide adenine dinucleotide + Dihydrolipolprotein → H+ + Nicotinamide adenine dinucleotide - reduced + Lipoylprotein in the cytosol. Glycine-cleavage complex (EC 1.8.1.4), encoded by WP_074977065.1.
- GTP + Oxaloacetate → CO2 + GDP + Phosphoenolpyruvate in the cytosol. PEPCK re (EC 4.1.1.32), encoded by WP_074978181.1.
- D-Glycerate 2-phosphate ⇌ 3-Phospho-D-glycerate in the cytosol. Phosphoglycerate mutase (EC 5.4.2.12), encoded by WP_074977670.1 or WP_074978665.1.
- 3-Phospho-D-glycerate + ATP ⇌ 3-Phospho-D-glyceroyl phosphate + ADP in the cytosol. Phosphoglycerate kinase (EC 2.7.2.3), encoded by WP_074976597.1.
- Glyceraldehyde 3-phosphate + Nicotinamide adenine dinucleotide + Phosphate ⇌ 3-Phospho-D-glyceroyl phosphate + H+ + Nicotinamide adenine dinucleotide - reduced in the cytosol. Glyceraldehyde-3-phosphate dehydrogenase (EC 1.2.1.59), encoded by WP_074978973.1 or WP_074980036.1 or WP_074980041.1.
- 3-Phospho-D-glyceroyl phosphate + H+ + Nicotinamide adenine dinucleotide phosphate - reduced → Glyceraldehyde 3-phosphate + Nicotinamide adenine dinucleotide phosphate + Phosphate in the cytosol. Glyceraldehyde-3-phosphate dehydrogenase (NAD(P)+) (phosphorylating) (EC 1.2.1.59), encoded by WP_074978973.1.
- D-Fructose 1,6-bisphosphate ⇌ Dihydroxyacetone phosphate + Glyceraldehyde 3-phosphate in the cytosol. Fructose-bisphosphate aldolase (EC 4.1.2.13), encoded by WP_038266093.1 or WP_038266149.1.
- Dihydroxyacetone phosphate ⇌ Glyceraldehyde 3-phosphate in the cytosol. Triose-phosphate isomerase (EC 5.3.1.1), encoded by WP_074976597.1 or WP_074977573.1.
- D-Fructose 1,6-bisphosphate + H2O → D-Fructose 6-phosphate + Phosphate in the cytosol. Fructose-bisphosphatase (EC 3.1.3.11), encoded by WP_038268641.1.
- ATP + D-Fructose 6-phosphate → ADP + D-Fructose 1,6-bisphosphate + H+ in the cytosol. Phosphofructokinase (EC 2.7.1.11), encoded by WP_038262954.1.
- D-Glucose 6-phosphate ⇌ D-Fructose 6-phosphate in the cytosol. Glucose-6-phosphate isomerase (EC 5.3.1.9), encoded by WP_074979948.1.
- D-Glucose 6-phosphate + H2O → D-Glucose + Phosphate in the cytosol. Glucose-6-phosphate phosphatase (EC 3.1.3.9), encoded by WP_074977815.1.
- ATP + D-Glucose → ADP + D-Glucose 6-phosphate + H+ in the cytosol. Hexokinase (D-glucose:ATP) (EC 2.7.1.2), encoded by WP_083425912.1.
- Glycogen + Phosphate → D-Glucose 1-phosphate in the cytosol. Glycogen phosphorylase, no gene assigned.
- ATP + D-Glucose 1-phosphate + H+ → ADPglucose + Diphosphate in the cytosol. Glucose-1-phosphate adenylyltransferase (EC 2.7.7.27), no gene assigned.
- ADPglucose → ADP + Glycogen + H+ in the cytosol. Glycogen synthase (ADPGlc) (EC 2.4.1.21), encoded by WP_038267442.1 or WP_074980050.1.

Genes: WP_074978930.1, WP_038260858.1, WP_038266093.1, WP_038266149.1, WP_038268641.1, WP_074977815.1, WP_074978973.1, WP_074980036.1, WP_074980041.1, WP_074977065.1, WP_038267442.1, WP_074980050.1, WP_083425912.1, WP_074978181.1, WP_038262954.1, WP_074979948.1, WP_074976597.1, WP_074977670.1, WP_074978665.1, WP_074979700.1, WP_038267552.1, WP_038267561.1, WP_074977573.1

Subsystem: Glycolysis / Gluconeogenesis